Pathway: Proteasome - Streptomyces moderatus
KEGG pathway smod03050
Organism: Streptomyces moderatus (Prokaryotes > Bacteria > Actinomycetota > Streptomyces)
The steps and any description are KEGG's general ones. This genome's genes are matched to them by orthology.
Only part of this genome's gene assignments is listed here.
Class: Genetic Information Processing > Folding, sorting and degradation

The proteasome is a protein-destroying apparatus involved in many essential cellular functions, such as regulation of cell cycle, cell differentiation, signal transduction pathways, antigen processing for appropriate immune responses, stress signaling, inflammatory responses, and apoptosis. It is capable of degrading a variety of cellular proteins in a rapid and timely fashion and most substrate proteins are modified by ubiquitin before their degradation by the proteasome. The proteasome is a large protein complex consisting of a proteolytic core called the 20S particle and ancillary factors that regulate its activity in various ways. The most common form is the 26S proteasome containing one 20S core particle and two 19S regulatory particles that enable the proteasome to degrade ubiquitinated proteins by an ATP-dependent mechanism. Another form is the immunoproteasome containing two 11S regulatory particles, PA28 alpha and PA28 beta, which are induced by interferon gamma under the conditions of intensified immune response. Other regulatory particles include PA28 gamma and PA200. Although PA28 gamma also belongs to a family of activators of the 20S proteasome, it is localized within the nucleus and forms a homoheptamer. PA28 gamma has been implicated in the regulation of cell cycle progression and apoptosis. PA200 has been identified as a large nuclear protein that stimulates proteasomal hydrolysis of peptides.

## Genes
  prcA (POD33_27290): proteasome alpha subunit [K03432; EC 3.4.25.1]
  prcB (POD33_27285): proteasome beta subunit [K03433; EC 3.4.25.1]
  arc (POD33_27265): proteasome-associated ATPase [K13527]
